External stimuli response > toxic compounds > arsenic
Selaginella moellendorffii, MapMan bin assignment (PLAZA 5.0)

Identifier: 26.7.2
Parent bin: External stimuli response > toxic compounds
Child terms with annotated genes: External stimuli response > toxic compounds > arsenic > arsenate reductase (ACR2) (1); External stimuli response > toxic compounds > arsenic > arsenate reductase (HAC) (2); External stimuli response > toxic compounds > arsenic > glutathione-mediated detoxification (2); External stimuli response > toxic compounds > arsenic > vacuolar sequestration (1)

External stimuli response > toxic compounds > arsenic > arsenate reductase (ACR2) (1):
SMO118G0389

External stimuli response > toxic compounds > arsenic > arsenate reductase (HAC) (2):
SMO117G0065, SMO367G0301

External stimuli response > toxic compounds > arsenic > glutathione-mediated detoxification (2):
SMO146G0112 SMO118G0310

External stimuli response > toxic compounds > arsenic > vacuolar sequestration (1):
- SMO356G0162
